A KEGG organism pathway
Organism: Xanthomonas sp. SS (Prokaryotes > Bacteria > other Gammaproteobacteria > Xanthomonas)
Genes are placed on KEGG's reference pathway by orthology. The organism may not use every step.

Reaction sequence 1
1) D-Glucuronate <=> D-Fructuronate (R01482, EC 5.3.1.12). Catalysed by glucuronate isomerase: HEP74_04217.
2) D-Fructuronate <=> D-Mannonate. D-Mannonate + NAD+ <=> D-Fructuronate + NADH + H+ (R02454, EC 1.1.1.57). Catalysed by fructuronate reductase: HEP74_04237.
3) D-Mannonate <=> 2-Dehydro-3-deoxy-D-gluconate. D-Mannonate <=> 2-Dehydro-3-deoxy-D-gluconate + H2O (R05606, EC 4.2.1.8). Catalysed by mannonate dehydratase: rspA (HEP74_04240).
4) 2-Dehydro-3-deoxy-D-gluconate <=> 2-Dehydro-3-deoxy-6-phospho-D-gluconate. ATP + 2-Dehydro-3-deoxy-D-gluconate <=> ADP + 2-Dehydro-3-deoxy-6-phospho-D-gluconate (R01541, EC 2.7.1.45). Catalysed by 2-dehydro-3-deoxygluconokinase: HEP74_00046.
5) 2-Dehydro-3-deoxy-6-phospho-D-gluconate <=> Pyruvate + D-Glyceraldehyde 3-phosphate. 2-Dehydro-3-deoxy-6-phospho-D-gluconate <=> D-Glyceraldehyde 3-phosphate + Pyruvate (R05605, EC 4.1.2.14). Catalysed by 2-dehydro-3-deoxyphosphogluconate aldolase / (4S)-4-hydroxy-2-oxoglutarate aldolase: HEP74_02453.

Further reactions
  UDP-glucose <=> UDP-glucuronate. UDP-glucose + H2O + 2 NAD+ <=> UDP-glucuronate + 2 NADH + 2 H+ (R00286, EC 1.1.1.22). Catalysed by UDPglucose 6-dehydrogenase: HEP74_01851.
  D-Xylulose <=> D-Xylulose 5-phosphate. ATP + D-Xylulose <=> ADP + D-Xylulose 5-phosphate (R01639, EC 2.7.1.17). Catalysed by xylulokinase: HEP74_02313.
  Pectin => Pectate. Pectin + n H2O <=> n Methanol + Pectate (R02362, EC 3.1.1.11). Catalysed by pectinesterase: HEP74_02529.
  D-Glucose 1-phosphate => UDP-glucose. UTP + D-Glucose 1-phosphate <=> Diphosphate + UDP-glucose (R00289, EC 2.7.7.9). Catalysed by UTP--glucose-1-phosphate uridylyltransferase: HEP74_01964.
  D-Galacturonate <=> D-Tagaturonate (R01983, EC 5.3.1.12). Catalysed by glucuronate isomerase: HEP74_04217.
  D-Xylose => D-Xylonolactone. D-Xylose + NAD+ <=> D-Xylonolactone + NADH + H+ (R01429, EC 1.1.1.175). Catalysed by D-xylose 1-dehydrogenase: HEP74_02868.
  2,5-Dioxopentanoate => 2-Oxoglutarate. 2,5-Dioxopentanoate + NADP+ + H2O <=> 2-Oxoglutarate + NADPH + H+ (R00264, EC 1.2.1.26). Catalysed by 2,5-dioxopentanoate dehydrogenase: HEP74_02582.
  2,5-Dioxopentanoate => 2-Oxoglutarate. 2,5-Dioxopentanoate + NAD+ + H2O <=> 2-Oxoglutarate + NADH + H+ (R11768, EC 1.2.1.-). Catalysed by alpha-ketoglutaric semialdehyde dehydrogenase: HEP74_02865.
  D-Xylose <=> D-Xylulose (R01432, EC 5.3.1.5). Catalysed by xylose isomerase: xylA_1 (HEP74_02312), xylA_2 (HEP74_04244).
  Pectate => 4-(4-Deoxy-alpha-D-gluc-4-enuronosyl)-D-galacturonate. Pectate <=> 4-(4-Deoxy-alpha-D-gluc-4-enuronosyl)-D-galacturonate + Pectate (R02361, EC 4.2.2.2). Catalysed by pectate lyase: pelB (HEP74_01280), pel (HEP74_03505).
  5-Dehydro-4-deoxy-D-glucuronate <=> (4S)-4,6-Dihydroxy-2,5-dioxohexanoate (R04383, EC 5.3.1.17). Catalysed by 4-deoxy-L-threo-5-hexosulose-uronate ketol-isomerase: kduI (HEP74_00082).
  2-Dehydro-3-deoxy-D-gluconate <=> (4S)-4,6-Dihydroxy-2,5-dioxohexanoate. 2-Dehydro-3-deoxy-D-gluconate + NAD+ <=> (4S)-4,6-Dihydroxy-2,5-dioxohexanoate + NADH + H+ (R01542, EC 1.1.1.127). Catalysed by 2-dehydro-3-deoxy-D-gluconate 5-dehydrogenase: kduD (HEP74_00083).
  D-Ribulose 5-phosphate <=> D-Xylulose 5-phosphate (R01529, EC 5.1.3.1). Catalysed by ribulose-phosphate 3-epimerase: HEP74_03836.

This pathway is Pentose and glucuronate interconversions - Xanthomonas sp. SS.
KEGG pathway xas00040
Class: Metabolism > Carbohydrate metabolism

Modules complete in this genome
  Glucuronate degradation, glucuronate => pyruvate + glyceraldehyde-3P (M00061)
